Organism: Glycine max
Source: MapMan bin assignment (MapMan store resource 533)

Genes assigned to this bin (5):
- glyma.u010800
- LOC100796079 (uncharacterized protein At2g24330)
- LOC100797087 (uncharacterized protein At2g24330)
- LOC100815496 (uncharacterized protein At2g24330)
- LOC100816305 (uncharacterized protein At2g24330)

MapMan bin: Cell division > cytokinesis > endoplasmic reticulum (ER) reorganisation > regulatory E3 ubiquitin protein ligase (LUNAPARK)
Identifier: 13.4.5.3
Parent bin: Cell division > cytokinesis > endoplasmic reticulum (ER) reorganisation
